One subsystem of AGORA2 Bartonella quintana RM 11, a genome-scale metabolic model of Bartonella quintana RM 11, version 2.01: 5 reactions and 4 genes.

1. Inositol-1, 4, 5-Trisphosphate 3-Kinase
   ATP + 1D-myo-inositol 1,4,5-trisphosphate(6-) -> ADP + proton + 1D-myo-inositol 1,3,4,5-tetrakisphosphate(8-)  (cytosol)
   Genes: WP_042995295.1 or RM11_RS01265
   MetaNetX MNXR101564

2. Myo-Inositol 1-Phosphatase, EC 3.1.3.25
   Water + 1D-myo-inositol 1-phosphate(2-) -> myo-inositol + hydrogenphosphate  (cytosol)
   Genes: RM11_RS05950
   Rhea 27673; KEGG R01185; MetaNetX MNXR101570

3. Myo-Inositol 3-Phosphatase, EC 3.1.3.25
   Water + 1D-myo-inositol 3-phosphate(2-) -> myo-inositol + hydrogenphosphate  (cytosol)
   Genes: RM11_RS05950
   Rhea 30742; KEGG R01187; MetaNetX MNXR101574

4. Myo-Inositol 4-Phosphatase, EC 3.1.3.25
   Water + 1D-myo-inositol 4-phosphate(2-) -> myo-inositol + hydrogenphosphate  (cytosol)
   Genes: RM11_RS05950
   Rhea 30738; KEGG R01186; MetaNetX MNXR101579

5. ATP:1-phosphatidyl-1D-myo-inositol-4-phosphate 5-phosphotransferase
   ATP + 1-phosphatidyl-1D-myo-inositol 4-phosphate(3-) <-> ADP + proton + phosphatidylinositol 4,5-bisphosphate  (cytosol)
   Genes: WP_014924606.1

Genes: WP_042995295.1, RM11_RS01265, RM11_RS05950, WP_014924606.1

Subsystem: Inositol phosphate metabolism